# Glycine, serine and threonine metabolism - Desulfomicrobium sp. ZS1
KEGG pathway desu00260
Organism: Desulfomicrobium sp. ZS1 (Prokaryotes > Bacteria > Thermodesulfobacteriota > Desulfomicrobium)
Genes are placed on KEGG's reference pathway by orthology. The organism may not use every step.
Class: Metabolism > Amino acid metabolism

## Betaine biosynthesis, choline => betaine (module M00555, complete in this genome)
(1) Choline => Betaine aldehyde. Choline + Acceptor <=> Betaine aldehyde + Reduced acceptor (R01025, EC 1.1.99.1). Catalysed by choline dehydrogenase: betA (NLA06_14070).
(2) Betaine aldehyde => Betaine. Betaine aldehyde + NAD+ + H2O <=> Betaine + NADH + 2 H+ (R02565, EC 1.2.1.8). Catalysed by betaine-aldehyde dehydrogenase: betB (NLA06_14075). Alternatively: Betaine aldehyde + NADP+ + H2O <=> Betaine + NADPH + 2 H+ (R02566, EC 1.2.1.8). Catalysed by betaine-aldehyde dehydrogenase: betB.

## Glycine cleavage system (module M00621, complete in this genome)
(1) Glycine + Lipoylprotein <=> [Protein]-S8-aminomethyldihydrolipoyllysine + CO2 (R03425, EC 1.4.4.2). Catalysed by glycine cleavage system P protein (glycine dehydrogenase) subunit 1: gcvPA (NLA06_07725); glycine cleavage system P protein (glycine dehydrogenase) subunit 2: gcvPB (NLA06_07730).
(2) [Protein]-S8-aminomethyldihydrolipoyllysine + Tetrahydrofolate <=> Dihydrolipoylprotein + 5,10-Methylenetetrahydrofolate + Ammonia (R04125, EC 2.1.2.10). Catalysed by glycine cleavage system T protein (aminomethyltransferase): gcvT (NLA06_03485).
(3) Dihydrolipoylprotein => Lipoylprotein. Dihydrolipoylprotein + NAD+ <=> Lipoylprotein + NADH + H+ (R03815, EC 1.8.1.4). Catalysed by dihydrolipoyl dehydrogenase: NLA06_02945, lpdA (NLA06_04400).
(4) From the substrate of step 2: Glycine + Tetrahydrofolate => Ammonia + 5,10-Methylenetetrahydrofolate. Glycine + Tetrahydrofolate + NAD+ <=> 5,10-Methylenetetrahydrofolate + Ammonia + CO2 + NADH + H+ (R01221, EC 1.4.1.27). Catalysed by glycine cleavage system P protein (glycine dehydrogenase) subunit 1: gcvPA; glycine cleavage system P protein (glycine dehydrogenase) subunit 2: gcvPB; dihydrolipoyl dehydrogenase: NLA06_02945, lpdA; glycine cleavage system T protein (aminomethyltransferase): gcvT; glycine cleavage system H protein: gcvH (NLA06_04395), gcvH (NLA06_07720).

## Threonine biosynthesis, aspartate => homoserine => threonine (module M00018, partly present)
(1) L-Aspartate => 4-Phospho-L-aspartate. ATP + L-Aspartate <=> ADP + 4-Phospho-L-aspartate (R00480, EC 2.7.2.4). Catalysed by aspartate kinase: NLA06_03685, NLA06_06995.
(2) 4-Phospho-L-aspartate => L-Aspartate 4-semialdehyde. L-Aspartate 4-semialdehyde + Orthophosphate + NADP+ <=> 4-Phospho-L-aspartate + NADPH + H+ (R02291, EC 1.2.1.11). Catalysed by aspartate-semialdehyde dehydrogenase: NLA06_08810.
(3) L-Aspartate 4-semialdehyde <=> L-Homoserine. L-Homoserine + NAD+ <=> L-Aspartate 4-semialdehyde + NADH + H+ (R01773, EC 1.1.1.3). Catalysed by homoserine dehydrogenase: NLA06_16835. Alternatively: L-Homoserine + NADP+ <=> L-Aspartate 4-semialdehyde + NADPH + H+ (R01775, EC 1.1.1.3). Catalysed by homoserine dehydrogenase: NLA06_16835.
(4) L-Homoserine => O-Phospho-L-homoserine. Reaction R01771. No gene is listed for this step.
(5) O-Phospho-L-homoserine => L-Threonine. O-Phospho-L-homoserine + H2O <=> L-Threonine + Orthophosphate (R01466, EC 4.2.3.1). Catalysed by threonine synthase: thrC (NLA06_16770).

## Further reactions
- Glycine <=> L-Serine. 5,10-Methylenetetrahydrofolate + Glycine + H2O <=> Tetrahydrofolate + L-Serine (R00945, EC 2.1.2.1). Catalysed by glycine hydroxymethyltransferase: NLA06_00325.
- L-Serine => Pyruvate. L-Serine <=> Pyruvate + Ammonia (R00220, EC 4.3.1.17). Catalysed by L-serine dehydratase: NLA06_04860.
- O-Phospho-L-serine => L-Serine. O-Phospho-L-serine + H2O <=> L-Serine + Orthophosphate (R00582, EC 3.1.3.3). Catalysed by phosphoserine phosphatase: serB (NLA06_15060).
- Glycine <=> L-2-Amino-3-oxobutanoic acid. Acetyl-CoA + Glycine <=> CoA + L-2-Amino-3-oxobutanoic acid (R00371, EC 2.3.1.29). Catalysed by glycine C-acetyltransferase: NLA06_13365.
- L-Threonine => L-2-Amino-3-oxobutanoic acid. L-Threonine + NAD+ <=> L-2-Amino-3-oxobutanoic acid + NADH + H+ (R01465, EC 1.1.1.103). Catalysed by threonine 3-dehydrogenase: tdh (NLA06_13360).
- L-Serine => Phosphatidylserine. CDP-diacylglycerol + L-Serine <=> CMP + Phosphatidylserine (R01800, EC 2.7.8.8). Catalysed by CDP-diacylglycerol---serine O-phosphatidyltransferase: pssA (NLA06_08745).
- L-Serine => L-Tryptophan. L-Serine + Indoleglycerol phosphate <=> L-Tryptophan + D-Glyceraldehyde 3-phosphate + H2O (R02722, EC 4.2.1.20). Catalysed by tryptophan synthase alpha chain: trpA (NLA06_14055); tryptophan synthase beta chain: trpB (NLA06_05130), trpB (NLA06_14050).
- 2-Phospho-D-glycerate <=> 3-Phospho-D-glycerate (R01518, EC 5.4.2.12). Catalysed by 2,3-bisphosphoglycerate-independent phosphoglycerate mutase: gpmI (NLA06_04125); 2,3-bisphosphoglycerate-independent phosphoglycerate mutase: NLA06_16830.

## Modules complete in this genome
- Betaine biosynthesis, choline => betaine (M00555)
- Glycine cleavage system (M00621)
